farnesylcysteine salvage pathway

Organism: Zea mays Ky21
Source: MaizeGDB_E2P2_Ky21 E2P2 pathway table (computationally predicted pathway/genome database)

Identifier: PWY-6577
Synonyms: farnesylcysteine detoxification pathway; (E,E)-farnesyl diphosphate biosynthesis II; all trans-farnesyl diphosphate biosynthesis II; farnesylcysteine from farnesylated protein salvage pathway
Pathway class: All-Trans-Farnesyl-PP-Biosynthesis; Detoxification
Evidence in the reference record: computational

Summary (from the reference record of this pathway):
Protein prenylation is an important regulatory modification that can often affect the ability of proteins to interact with membranes or other proteins. Through a series of successive reactions, prenylated proteins typically end up with a C-terminal cysteine residue bearing a farnesylcysteine or geranylgeranylcysteine methyl ester. Therefore, during the process of prenylated protein degradation, S-(2E,6E)-farnesyl-L-cysteine or all-trans-geranylgeranylcysteine are typically released [PMID 17425716, 19969520]. The pathway depicted here shows a way that these isoprenylcysteine compounds can be recycled for further use in the cell while preventing the accumulation of potentially dangerous substances. For instance, free S-(2E,6E)-farnesyl-L-cysteine can cause problems for cells by acting as a competitive inhibitor of regulatory isoprenylcysteine methyltransferases (ICMTs) that modify prenylated proteins [PMID 19969520]. And, 2-trans,-6-trans-farnesol can be toxic at high levels [PMID 10938345]. Meanwhile, (2E,6E)-farnesyl diphosphate is an important compound used for protein prenylation, sterol biosynthesis, and sesquiterpene biosynthesis [PMID 10557276]. Although this pathway has been hypothesized to occur in Arabidopsis thaliana col and other important enzymatic activities associated with the pathway have been detected in Nicotiana tabacum and Ipomoea batatas, there is no direct evidence for all of the enzymes present in the pathway in any one species. It is also unclear what other species this pathway is likely to exist in. Given the widespread occurence of prenylated proteins and biosynthetic pathways that utilize (2E,6E)-farnesyl diphosphate in the plant kingdom, numerous plant species may use this pathway. However, there are alternative mechanisms for metabolizing S-(2E,6E)-farnesyl-L-cysteine and farnesylcysteine methyl esters that depend on the activity of flavin-dependent monooxygenases or cysteine Β-lyases shown to exist in pigs and rats [PMID 8199308, 2318851] which may also exist in some plants. Yeast also certainly generate farnesylated proteins [PMID 1917931], but the fate of S-(2E,6E)-farnesyl-L-cysteine and farnesylcysteine methyl esters in fungi is unknown. Currently, there is no evidence for the existence of this pathway in prokaryotes. Interestingly, blocks in early steps in this pathway can affect biological processes that depend on protein prenylation. For instance, abscisic acid (ABA)-mediated signaling in Arabidopsis thaliana col involves the targeted methylation of the farnesylcysteine residue on prenylated proteins via isoprenylcysteine methyltransferases (ICMTs). Normal ABA signaling is disrupted when mutants with lowered farnesylcysteine lyase activity have elevated levels of free S-(2E,6E)-farnesyl-L-cysteine that acts as a competitive inhibitor of ICMTs [PMID 17425716, 19969520].

Reaction steps:
1. S-(2E,6E)-farnesyl-L-cysteine + dioxygen + H2O => (2E,6E)-farnesal + L-cysteine + hydrogen peroxide (EC 1.8.3.6; RXN-11623)
   no enzyme is linked to this step in the database
2. (2E,6E)-farnesal + NADPH + H+ => (2E,6E)-farnesol + NADP+ (EC 1.1.1.216; FARNESOL-DEHYDROGENASE-RXN)
   no enzyme is linked to this step in the database
3. CTP + (2E,6E)-farnesol => CDP + (2E,6E)-farnesyl phosphate + H+ (EC 2.7.1.216; RXN-11625)
   enzyme: farnesol kinase, encoded by Zm00031ab202840, Zm00031ab382860
4. (2E,6E)-farnesyl phosphate + CTP => (2E,6E)-farnesyl diphosphate + CDP (EC 2.7.4.32; RXN-11626)
   no enzyme is linked to this step in the database

Genes (2): Zm00031ab202840, Zm00031ab382860
